Organism: Arachnia propionica. Proteins placed by automatic annotation (unreviewed entries).

Member: glucose-1-phosphate adenylyltransferase (EC 2.7.7.27). Genes: glgC (NCTC12967_01126, A0A3N4CV12)
  alpha-D-glucose 1-phosphate + ATP + H(+) = ADP-alpha-D-glucose + diphosphate [RHEA:12120]
Member: maltokinase (EC 2.7.1.175). Genes: mak1 (NCTC12967_01665, A0A448MYV9)
  D-maltose + ATP = alpha-maltose 1-phosphate + ADP + H(+) [RHEA:31915]
Other members. Genes: glgB (NCTC12967_01666, A0A3S5AI54)

Pathway: glycogen biosynthesis (glycan biosynthesis) in Arachnia propionica.
